MapMan bin: Carbohydrate metabolism > nucleotide sugar biosynthesis > UDP-D-glucuronic acid biosynthesis > UDP-D-glucose 6-dehydrogenase
Species: Populus trichocarpa
Database: MapMan bin assignment (PLAZA 5.0)
Identifier: 3.13.3.1
Parent bin: Carbohydrate metabolism > nucleotide sugar biosynthesis > UDP-D-glucuronic acid biosynthesis

Genes assigned to this bin (4):
- LOC7460723 (UDP-glucose 6-dehydrogenase 5)
- LOC7467886 (UDP-glucose 6-dehydrogenase 4)
- LOC7468330 (UDP-glucose 6-dehydrogenase 5)
- LOC7461176 (UDP-glucose 6-dehydrogenase 4)
